L-methionine biosynthesis via salvage pathway in Streptococcus anginosus subsp. whileyi CCUG 39159

Class: Amino-acid biosynthesis. Proteins placed by automatic annotation (unreviewed entries).

Sub-pathway: S-methyl-5-thio-alpha-D-ribose 1-phosphate from S-methyl-5'-thioadenosine (hydrolase route)
Step 1 of 2: adenosylhomocysteine nucleosidase (EC 3.2.2.9). Genes: mtnN (HMPREF1043_2138, I0SJB4)
  5'-deoxyadenosine + H2O = 5-deoxy-D-ribose + adenine [RHEA:29859]
